Carbohydrate-active enzymes of one genome, by CAZy family (locus or protein name [GenBank protein]).
Glycoside Hydrolases (GH) in 34 proteins; GlycosylTransferases (GT) in 30 proteins; Polysaccharide Lyases (PL) in 1 proteins; Carbohydrate Esterases (CE) in 3 proteins; Carbohydrate-Binding Modules (CBM) in 6 proteins

GH3 (2): RSIPO_02227 [CAQ62373.1]; RSIPO_01768 [CAQ61911.1]
GH5 (1): RSIPO_02945 (EgL) [CAQ63071.1]
GH6 (1): CbhA (fragment) [ADA84803.1]
GH6+CBM2 (1): RSIPO_03298 [CAQ58880.1]
GH13 (2): RSIPO_03482 [CAQ59068.1]; RSIPO_03489 [CAQ59074.1]
GH15 (1): RSIPO_01357 [CAQ61514.1]
GH18 (1): RSIPO_03533 [CAQ59115.1]
GH23 (5): RSIPO_00147 [CAQ60280.1]; RSIPO_01859 [CAQ62002.1]; RSIPO_02168 [CAQ62316.1]; RSIPO_02286 [CAQ62433.1]; RSIPO_02563 [CAQ62704.1]
GH23+CBM50 (1): RSIPO_01073 [CAQ61219.1]
GH28 (3): RSIPO_01310 [CAQ61467.1]; RSIPO_03945 [CAQ59524.1]; RSIPO_03888 [CAQ59466.1]
GH31 (1): RSIPO_01754 [CAQ61898.1]
GH32 (1): RSIPO_04130 [CAQ59713.1]
GH33 (1): RSIPO_04281 [CAQ59867.1]
GH73 (1): RSIPO_04436 [CAQ60020.1]
GH77 (1): RSIPO_03484 (MalQ) (fragment) [CAQ59069.1]
GH88 (1): RSIPO_04012 [CAQ59597.1]
GH102 (1): RSIPO_02643 [CAQ62767.1]
GH103 (2): RSIPO_04915 (fragment) [CAQ59763.1]; RSIPO_02109 [CAQ62255.1]
GHnc (2): RSIPO_02662 [CAQ62786.1]; RSIPO_03896 [CAQ59475.1]
GHnc+GH13 (1): RSIPO_03490 [CAQ59075.1]
GT2 (11): RSIPO_01501 [CAQ61654.1]; RSIPO_02675 [CAQ62799.1]; RSIPO_04495 [CAQ60080.1]; RSIPO_00469 [CAQ60600.1]; RSIPO_02312 [CAQ62457.1]; RSIPO_02352 (PmrF) [CAQ62498.1]; RSIPO_01989 [CAQ62132.1]; RSIPO_01988 [CAQ62131.1]; RSIPO_04416 [CAQ60000.1]; RSIPO_01990 [CAQ62133.1]; RSIPO_02313 (RfbF) [CAQ62458.1]
GT4 (4): RSIPO_02055 [CAQ62195.1]; RSIPO_04034 [CAQ59619.1]; RSIPO_00895 [CAQ61033.1]; RSIPO_04037 [CAQ59622.1]
GT5 (1): RSIPO_03491 [CAQ59076.1]
GT9 (3): RSIPO_02308 [CAQ62453.1]; RSIPO_03776 [CAQ59355.1]; RSIPO_00609 (RfaF) [CAQ60738.1]
GT19 (1): RSIPO_01400 (LpxB) [CAQ61555.1]
GT20 (1): RSIPO_04175 [CAQ59758.1]
GT28 (1): RSIPO_02593 [CAQ62733.1]
GT30 (1): RSIPO_02307 [CAQ62452.1]
GT32 (1): RSIPO_04415 [CAQ59999.1]
GT41 (1): RSIPO_04502 [CAQ60087.1]
GT51 (2): RSIPO_02525 (MtgA) [CAQ62665.1]; RSIPO_02743 (MrcA) [CAQ62866.1]
GT83 (2): RSIPO_01498 [CAQ61651.1]; RSIPO_04225 [CAQ59809.1]
GTnc (1): RSIPO_01336 [CAQ61493.1]
PL3 (1): RSIPO_02524 (PopW) [CAQ62664.1]
CE4 (1): RSIPO_01929 [CAQ62075.1]
CE8 (1): RSIPO_03115 [CAQ58700.1]
CE11 (1): RSIPO_02586 (LpxC) [CAQ62726.1]
CBM48+GH13 (3): RSIPO_03486 (fragment) [CAQ59071.1]; RSIPO_03488 (GlgB) [CAQ59073.1]; RSIPO_03487 (fragment) [CAQ59072.1]
CBM63 (1): RSIPO_02176 [CAQ62324.1]

Name of this entry: Ralstonia solanacearum IPO1609.